D-alanine biosynthesis in Neisseria elongata subsp. glycolytica ATCC 29315

Class: Amino-acid biosynthesis. Proteins placed by automatic annotation (unreviewed entries).

Sub-pathway: D-alanine from L-alanine
Step 1 of 1: alanine racemase (EC 5.1.1.1). Genes: alr (NELON_10110, D4DMV6)
  L-alanine = D-alanine [RHEA:20249]
